7,8-dihydroneopterin triphosphate biosynthesis in Saccharolobus shibatae

Class: Cofactor biosynthesis. Proteins placed by automatic annotation (unreviewed entries).

Sub-pathway: 7,8-dihydroneopterin triphosphate from GTP
Step 1 of 1: GTP cyclohydrolase I (EC 3.5.4.16). Genes: folE (J5U22_03056, A0A8F5BXV9)
  GTP + H2O = 7,8-dihydroneopterin 3'-triphosphate + formate + H(+) [RHEA:17473]
